Pathway: Monobactam biosynthesis - Streptococcus mutans NN2025 (serotype c)
KEGG pathway smc00261
Organism: Streptococcus mutans NN2025 (serotype c) (Prokaryotes > Bacteria > Bacilli > Streptococcus)
Derived from the reference map by orthology, which does not show that the pathway is active here.
Class: Metabolism > Biosynthesis of other secondary metabolites

## Reactions
L-Aspartate => 4-Phospho-L-aspartate. ATP + L-Aspartate <=> ADP + 4-Phospho-L-aspartate (R00480, EC 2.7.2.4). Catalysed by aspartate kinase: akh (SmuNN2025_0375).
Pyruvate + L-Aspartate 4-semialdehyde => (2S,4S)-4-Hydroxy-2,3,4,5-tetrahydrodipicolinate. L-Aspartate 4-semialdehyde + Pyruvate <=> (2S,4S)-4-Hydroxy-2,3,4,5-tetrahydrodipicolinate + H2O (R10147, EC 4.3.3.7). Catalysed by 4-hydroxy-tetrahydrodipicolinate synthase: dapA (SmuNN2025_1033).
(2S,4S)-4-Hydroxy-2,3,4,5-tetrahydrodipicolinate => 2,3,4,5-Tetrahydrodipicolinate. 2,3,4,5-Tetrahydrodipicolinate + NAD+ + H2O <=> (2S,4S)-4-Hydroxy-2,3,4,5-tetrahydrodipicolinate + NADH + H+ (R04198, EC 1.17.1.8). Catalysed by 4-hydroxy-tetrahydrodipicolinate reductase: dapB (SmuNN2025_1120).
(2S,4S)-4-Hydroxy-2,3,4,5-tetrahydrodipicolinate => 2,3,4,5-Tetrahydrodipicolinate. 2,3,4,5-Tetrahydrodipicolinate + NADP+ + H2O <=> (2S,4S)-4-Hydroxy-2,3,4,5-tetrahydrodipicolinate + NADPH + H+ (R04199, EC 1.17.1.8). Catalysed by 4-hydroxy-tetrahydrodipicolinate reductase: dapB.

## Other genes on the map
asd (SmuNN2025_1034): aspartate-semialdehyde dehydrogenase [K00133; EC 1.2.1.11]
